A KEGG organism pathway
Organism: Colletotrichum higginsianum (Eukaryotes > Fungi > Ascomycetes > Sordariomycetes)
Genes are placed on KEGG's reference pathway by orthology. The organism may not use every step.
Only part of this genome's gene assignments is listed here.

## Interactions and regulation (reference wiring, genes placed by orthology)
Key: -> activation, -| inhibition, => induced expression, =| repressed expression, --- binding, -+- dissociation, ..> indirect effect, -/- lost interaction, ... state change.
CH63R_04225 [NCBP1] --- CH63R_02273 [NCBP2]; CH63R_09111 [UPF1]
CH63R_13749 [CLP1] --- CH63R_12749 [PCF11]
the complex of CH63R_05199 [FIP1L1] + CH63R_10390 [CPSF3] + CH63R_12197 [CPSF2] + CH63R_05827 [CPSF1] + CH63R_06055 [CPSF4] --- the complex of CH63R_02762 [PFS2] + CH63R_02545 [WDR82] + CH63R_09203 [MPE1] + CH63R_02723 [PPP1C]/CH63R_05692 [PPP1C] + CH63R_05979 [SSU72]
CH63R_00950 [NXF] --- CH63R_04032 [NXT1_2]
CH63R_11631 [SYMPK] --- the complex of CH63R_00434 [CSTF2] + CH63R_01279 [CSTF3]
CH63R_09182 [MSI] --- CH63R_14066 [PABPC]
CH63R_02360 [ETF1] --- the complex of CH63R_09111 [UPF1] + CH63R_04540 [UPF2] + CH63R_10306 [UPF3]
the complex of CH63R_09111 [UPF1] + CH63R_04540 [UPF2] + CH63R_10306 [UPF3] --- CH63R_06406 [ERF3]
CH63R_06406 [ERF3] --- CH63R_14066 [PABPC]
CH63R_08152 [HBS1] --- CH63R_01812 [PELO]

## Genes
CH63R_08096: mRNA capping enzyme [K00565; EC 2.1.1.56]
CH63R_02360: Eukaryotic peptide chain release factor subunit 1 [K03265]
CH63R_06406: Elongation factor Tu GTP binding domain-containing protein [K03267]
CH63R_02798: Protein phosphatase pp2a regulatory subunit a [K03456]
CH63R_11868: Protein phosphatase PP2A regulatory subunit B [K04354]
CH63R_04798: Serine/threonine-protein phosphatase [K04382; EC 3.1.3.16]
CH63R_11631: mRNA cleavage and polyadenylation specificity factor complex subunit [K06100]
CH63R_02723: Serine/threonine-protein phosphatase [K06269; EC 3.1.3.16]
CH63R_05692: Serine/threonine-protein phosphatase [K06269; EC 3.1.3.16]
CH63R_01812: Protein DOM34-like protein [K06965]
CH63R_04056: Protein phosphatase 2A regulatory B subunit [K11584]
CH63R_07376: ATP-dependent RNA helicase SUB2 [K12812; EC 5.6.2.7]
CH63R_05931: RNA recognition domain-containing protein [K12876]
CH63R_00110: Mago nashi [K12877]
CH63R_00696: RNA binding protein [K12881]
CH63R_10187: RNA recognition domain-containing protein containing protein [K12881]
CH63R_04225: Cap binding protein [K12882]
CH63R_02273: RNA recognition domain-containing protein [K12883]
CH63R_03697: DEAD/DEAH box helicase [K13025; EC 5.6.2.7]
CH63R_14066: Polyadenylate-binding protein [K13126]
CH63R_00950: TAP domain-containing protein [K14284]
CH63R_04032: Nuclear transport factor 2 domain-containing protein [K14285]
CH63R_00961: RNA binding protein pym [K14294]
CH63R_02982: Sin3 associated polypeptide p18 [K14324]
CH63R_06981: RNA-binding protein with serine-rich domain 1 [K14325]
CH63R_09111: RNA helicase [K14326; EC 5.6.2.5, 5.6.2.3]
CH63R_04540: MIF4G domain-containing protein [K14327]
CH63R_10306: Nonsense-mediated mRNA decay protein [K14328]
CH63R_02575: Poly polymerase [K14376; EC 2.7.7.19]
CH63R_09085: RNA recognition domain-containing protein [K14396]
CH63R_02495: Cleavage and polyadenylation specificity factor subunit 5 [K14397]
CH63R_13749: mRNA cleavage and polyadenylation factor CLP1 [K14399; EC 2.7.1.78]
CH63R_12749: mRNA cleavage factor complex component pcf11 [K14400]
CH63R_05827: CPSF A subunit region [K14401]
CH63R_12197: RNA-metabolising metallo-beta-lactamase [K14402]
CH63R_10390: Endoribonuclease YSH1 [K14403; EC 3.1.27.-]
CH63R_06055: Zinc finger ccch type domain containing protein [K14404]
CH63R_05199: Pre-mRNA polyadenylation factor FIP1 [K14405]
CH63R_00434: RNA recognition domain-containing protein [K14407]
CH63R_01279: mRNA 3'-end-processing protein RNA14 [K14408]
CH63R_09182: Nuclear polyadenylated RNA-binding protein [K14411]
CH63R_08152: Elongation factor Tu GTP binding domain-containing protein [K14416]
CH63R_02545: WD repeat domain-containing protein [K14962]
CH63R_09203: Retinoblastoma-binding protein [K15541]
CH63R_02762: WD domain-containing protein [K15542]
CH63R_05979: RNA polymerase II subunit A domain phosphatase SSU72 [K15544; EC 3.1.3.16]
CH63R_08931: ATP-dependent RNA helicase DBP5 [K18655; EC 5.6.2.7]
CH63R_04166: GLE1-like protein [K18723]

Name of this pathway: mRNA surveillance pathway - Colletotrichum higginsianum
KEGG pathway chig03015
Class: Genetic Information Processing > Translation

The mRNA surveillance pathway is a quality control mechanism that detects and degrades abnormal mRNAs. These pathways include nonsense-mediated mRNA decay (NMD), nonstop mRNA decay (NSD), and no-go decay (NGD). NMD is a mechanism that eliminates mRNAs containing premature translation-termination codons (PTCs). In vertebrates, PTCs trigger efficient NMD when located upstream of an exon junction complex (EJC). Upf3, together with Upf1 and Upf2, may signal the presence of the PTC to the 5'end of the transcript, resulting in decapping and rapid exonucleolytic digestion of the mRNA. In the NSD pathway, which targets mRNAs lacking termination codons, the ribosome is believed to translate through the 3' untranslated region and stall at the end of the poly(A) tail. NSD involves an eRF3-like protein, Ski7p, which is hypothesized to bind the empty A site of the ribosome and recruit the exosome to degrade the mRNA from the 3' end. NGD targets mRNAs with stalls in translation elongation for endonucleolytic cleavage in a process involving the Dom34 and Hbs1 proteins.
